ammonia assimilation cycle II

Organism: Camptotheca acuminata
Source: CacuminataCyc enzyme list, placed on PMN pathways by enzyme name (computationally predicted pathway/genome database)

Steps:
1. ammonium + L-glutamate + ATP => H+ + L-glutamine + ADP + phosphate (EC 6.3.1.2; GLUTAMINESYN-RXN)
   enzyme: glutamine synthetase, encoded by CACGENE16844, CACGENE02444, CACGENE02814, CACGENE23604, CACGENE05380
2. 2-oxoglutarate + L-glutamine + 2 reduced ferredoxin [iron-sulfur] cluster + 2 H+ => 2 L-glutamate + 2 oxidized ferredoxin [iron-sulfur] cluster (EC 1.4.7.1; GLUTAMATE-SYNTHASE-FERREDOXIN-RXN)
   enzyme: glutamate synthase (ferredoxin), encoded by CACGENE21330

Genes (6): CACGENE16844, CACGENE02444, CACGENE02814, CACGENE23604, CACGENE05380, CACGENE21330

Identifier: PWY-6964
Synonyms: GS/GOGAT pathway
Pathway class: Ammonia Assimilation
Part of: superpathway of ammonia assimilation (plants)
Evidence in the reference record: computational

Summary (from the reference record of this pathway):
The primary nitrogen assimilation routes in photosynthetic eukaryotes and prokaryotes are nitrogen fixation, nitrate assimilation, and ammonia assimilation. Ammonia is liberated by photorespiration, protein and amino acid metabolism, and the breakdown of nitrogen transport compounds. The rate of ammonia generation during photorespiration is about 10 times the rate of nitrate assimilation. The ammonia released from photorespiration is immediately re-assimilated via the ammonia assimilation cycle. The net result of this cycle is the conversion of one molecule of ammonia to one molecule of glutamate at the expense of one ATP molecule. The pathway includes two steps catalyzed by glutamine synthetase (GS) and glutamate synthase (also known as glutamine oxoglutarate aminotansferase or GOGAT), and thus is often referred to as the GS/GOGAT pathway. Two types of GOGAT are known in photosynthetic organisms - NADH-dependent, and ferredoxin-dependent. NADH-GOGAT is found in the nucleus of vascular plants, fungi, and diatoms (see ammonia assimilation cycle I). The ferredoxin-dependent enzyme is only found in Cyanobacteria and photosynthetic eukaryotes (this pathway). An NADPH-dependent version of GOGAT is found in non-photosynthetic bacteria and archaea (see ammonia assimilation cycle III).
